MapMan bin: Lipid metabolism > lipid trafficking > endoplasmic reticulum-plasma membrane lipid transfer > endoplasmic reticulum-plasma membrane tethering protein (SYTa/b/c)
Species: Brassica napus
Database: MapMan bin assignment (PLAZA 5.0)
Identifier: 5.8.1.2
Parent bin: Lipid metabolism > lipid trafficking > endoplasmic reticulum-plasma membrane lipid transfer

Genes assigned to this bin (8):
C07p23370 C08p41870 A07p16000 A08p29510 C09p72640 C08p19910 A10p31930 A09p58580
